Purine nucleoside salvage in Neophocaena asiaeorientalis asiaeorientalis

Class: Purine metabolism. Proteins placed by automatic annotation (unreviewed entries).

Member: purine-nucleoside phosphorylase (EC 2.4.2.1). Genes: PNP (A0A341CTB6)
  inosine + phosphate = alpha-D-ribose 1-phosphate + hypoxanthine [RHEA:27646]
  guanosine + phosphate = alpha-D-ribose 1-phosphate + guanine [RHEA:13233]
  2'-deoxyguanosine + phosphate = 2-deoxy-alpha-D-ribose 1-phosphate + guanine [RHEA:27738]
  2'-deoxyinosine + phosphate = 2-deoxy-alpha-D-ribose 1-phosphate + hypoxanthine [RHEA:27750]
